Polypeptide chain elongation in Rahnella contaminans

Class: Protein biosynthesis. Proteins placed by automatic annotation (unreviewed entries).

Other members. Genes: efp (GW579_09310, A0A6M2B448)
